Organism: Haloechinothrix aidingensis. Proteins placed by automatic annotation (unreviewed entries).

Member: enoyl-[acyl-carrier-protein] reductase (NADH) (EC 1.3.1.9). Genes: fabI (H0B56_09560, A0A837ZYT7)
  a 2,3-saturated acyl-[ACP] + NAD(+) = a (2E)-enoyl-[ACP] + NADH + H(+) [RHEA:10240]

Pathway: mycolic acid biosynthesis (lipid metabolism) in Haloechinothrix aidingensis.
